Organism: Cenchrus purpureus
Source: MapMan bin assignment (PLAZA 5.0)

Component psRPS1 (2):
GWHGAORA055736, GWHGAORA027332

Component psRPS10 (3):
GWHGAORA026570, GWHGAORA026598, GWHGAORA054929

Component psRPS13 or mtRPS13 (3):
GWHGAORA051297, GWHGAORA019328, GWHGAORA059381

Component psRPS14 (1):
GWHGAORA054664

Component psRPS15 (5):
GWHGAORA002207, GWHGAORA055471, GWHGAORA002270, GWHGAORA055458, GWHGAORA020352

Component psRPS16 (1):
GWHGAORA054659

Component psRPS17 (2):
GWHGAORA020838 GWHGAORA063740

Component psRPS18 (3):
GWHGAORA003362, GWHGAORA048869, GWHGAORA048909

Component psRPS2 (2):
GWHGAORA015279, GWHGAORA061385

Component psRPS20 (2):
GWHGAORA032080, GWHGAORA044332

Component psRPS21 or mtRPS21 (3):
GWHGAORA015650, GWHGAORA035648, GWHGAORA058649

Component psPSRP2 (1):
GWHGAORA008620

Component psPSRP3 (2):
GWHGAORA023996 GWHGAORA061908

Component psPSRP4 (1):
GWHGAORA056979

Component psRPS3 (1):
GWHGAORA027437

Component psRPS4 (1):
GWHGAORA054676

Component psRPS5 (2):
GWHGAORA018651, GWHGAORA051974

Component psRPS6 (3):
GWHGAORA020533, GWHGAORA050077, GWHGAORA050283

Component psRPS7 (3):
GWHGAORA002987, GWHGAORA027860, GWHGAORA036368

Component psRPS8 (1):
GWHGAORA027435

Component psRPS9 (1):
GWHGAORA019759

MapMan bin: Protein biosynthesis > organelle machinery > plastidial ribosome > small ribosomal subunit proteome
Identifier: 17.7.2.2
Parent bin: Protein biosynthesis > organelle machinery > plastidial ribosome
Child terms with annotated genes: Protein biosynthesis > organelle machinery > plastidial ribosome > small ribosomal subunit proteome > component psRPS1 (2); Protein biosynthesis > organelle machinery > plastidial ribosome > small ribosomal subunit proteome > component psRPS10 (3); Protein biosynthesis > organelle machinery > plastidial ribosome > small ribosomal subunit proteome > component psRPS13 or mtRPS13 (3); Protein biosynthesis > organelle machinery > plastidial ribosome > small ribosomal subunit proteome > component psRPS14 (1); Protein biosynthesis > organelle machinery > plastidial ribosome > small ribosomal subunit proteome > component psRPS15 (5); Protein biosynthesis > organelle machinery > plastidial ribosome > small ribosomal subunit proteome > component psRPS16 (1); Protein biosynthesis > organelle machinery > plastidial ribosome > small ribosomal subunit proteome > component psRPS17 (2); Protein biosynthesis > organelle machinery > plastidial ribosome > small ribosomal subunit proteome > component psRPS18 (3); Protein biosynthesis > organelle machinery > plastidial ribosome > small ribosomal subunit proteome > component psRPS2 (2); Protein biosynthesis > organelle machinery > plastidial ribosome > small ribosomal subunit proteome > component psRPS20 (2); Protein biosynthesis > organelle machinery > plastidial ribosome > small ribosomal subunit proteome > component psRPS21 or mtRPS21 (3); Protein biosynthesis > organelle machinery > plastidial ribosome > small ribosomal subunit proteome > component psPSRP2 (1); Protein biosynthesis > organelle machinery > plastidial ribosome > small ribosomal subunit proteome > component psPSRP3 (2); Protein biosynthesis > organelle machinery > plastidial ribosome > small ribosomal subunit proteome > component psPSRP4 (1); Protein biosynthesis > organelle machinery > plastidial ribosome > small ribosomal subunit proteome > component psRPS3 (1); Protein biosynthesis > organelle machinery > plastidial ribosome > small ribosomal subunit proteome > component psRPS4 (1); Protein biosynthesis > organelle machinery > plastidial ribosome > small ribosomal subunit proteome > component psRPS5 (2); Protein biosynthesis > organelle machinery > plastidial ribosome > small ribosomal subunit proteome > component psRPS6 (3); Protein biosynthesis > organelle machinery > plastidial ribosome > small ribosomal subunit proteome > component psRPS7 (3); Protein biosynthesis > organelle machinery > plastidial ribosome > small ribosomal subunit proteome > component psRPS8 (1); Protein biosynthesis > organelle machinery > plastidial ribosome > small ribosomal subunit proteome > component psRPS9 (1)
